Flagellar assembly - Paraperibacillus marinus
KEGG pathway pmaf02040
Organism: Paraperibacillus marinus (Prokaryotes > Bacteria > Bacilli > Paraperibacillus)
Projected from a reference pathway through KEGG orthologs, so not all of it need apply to this organism.
Only part of this genome's gene assignments is listed here.
Class: Cellular Processes > Cell motility

[Genes]
flgB (V1498_14370): flagellar basal-body rod protein FlgB [K02387]
flgC (V1498_14365): flagellar basal-body rod protein FlgC [K02388]
flgD (V1498_14320): flagellar basal-body rod modification protein FlgD [K02389]
flgF (V1498_14310): flagellar hook protein FlgE [K02390]
flgK (V1498_19940): flagellar hook-associated protein 1 [K02396]
flgM (V1498_19950): negative regulator of flagellin synthesis FlgM [K02398]
flhA (V1498_14255): flagellar biosynthesis protein FlhA [K02400]
flhB (V1498_14260): flagellar biosynthesis protein FlhB [K02401]
fliD (V1498_19905): flagellar hook-associated protein 2 [K02407]
fliE (V1498_14360): flagellar hook-basal body complex protein FliE [K02408]
fliF (V1498_14355): flagellar M-ring protein FliF [K02409]
fliG (V1498_14350): flagellar motor switch protein FliG [K02410]
fliH (V1498_14345): flagellar assembly protein FliH [K02411]
fliI (V1498_14340): flagellum-specific ATP synthase [K02412; EC 7.4.2.8]
fliL (V1498_14300): flagellar protein FliL [K02415]
fliM (V1498_14295): flagellar motor switch protein FliM [K02416]
fliP (V1498_14275): flagellar biosynthesis protein FliP [K02419]
fliQ (V1498_14270): flagellar biosynthesis protein FliQ [K02420]
fliR (V1498_14265): flagellar biosynthesis protein FliR [K02421]
fliS (V1498_19895): flagellar secretion chaperone FliS [K02422]
V1498_17730: amino acid ABC transporter substrate-binding protein [K02424]
motA (V1498_03910): chemotaxis protein MotA [K02556]
rpoD (V1498_06425): RNA polymerase primary sigma factor [K03086]
rpoN (V1498_18905): RNA polymerase sigma-54 factor [K03092]
